MapMan bin: Carbohydrate metabolism > nucleotide sugar biosynthesis > UDP-L-arabinose biosynthesis > UDP-D-xylose 4-epimerase
Species: Cenchrus purpureus
Database: MapMan bin assignment (PLAZA 5.0)
Identifier: 3.13.7.1
Parent bin: Carbohydrate metabolism > nucleotide sugar biosynthesis > UDP-L-arabinose biosynthesis

Genes assigned to this bin (8):
GWHGAORA009945, GWHGAORA027264, GWHGAORA021403, GWHGAORA064214, GWHGAORA064717, GWHGAORA063128, GWHGAORA009929, GWHGAORA055687
